A KEGG organism pathway
Organism: Thermocaproicibacter melissae (Prokaryotes > Bacteria > Clostridia > Thermocaproicibacter)
Genes are placed on KEGG's reference pathway by orthology. The organism may not use every step.

Reactions
- D-Glucuronate <=> L-Gulonate. L-Gulonate + NADP+ <=> D-Glucuronate + NADPH + H+ (R01481, EC 1.1.1.2). Catalysed by alcohol dehydrogenase (NADP+): NOG13_00220.
- L-Ribulose 5-phosphate <=> D-Xylulose 5-phosphate (R05850, EC 5.1.3.4). Catalysed by L-ribulose-5-phosphate 4-epimerase: araD (NOG13_08335).

Compounds on the reference map, across all species
Pyruvate; 2-Oxoglutarate; UDP-glucose; Ascorbate; GDP-mannose; myo-Inositol; UDP-glucuronate; D-Glucuronate; D-Arabinose; D-Xylulose 5-phosphate; L-Arabinose; D-Galacturonate; 2,5-Dioxopentanoate; L-Arabinonate; D-Tagaturonate; UDP-D-galacturonate; 3-Dehydro-L-gulonate; D-Arabinono-1,4-lactone; 5-Dehydro-4-deoxy-D-glucarate; 2-Dehydro-3-deoxy-L-arabinonate; L-Gulonate; D-Glucarate; D-Arabinonate; D-Galactarate; L-Gulono-1,4-lactone; Monodehydroascorbate; L-Ribulose 5-phosphate; L-Arabinono-1,4-lactone; L-Galactono-1,4-lactone; 2-Hydroxy-3-oxopropanoate; Threonate; L-Galactose; GDP-L-galactose; D-Glucuronolactone; beta-D-Glucuronoside; 3-Dehydro-L-threonate; L-xylo-Hexulonolactone; L-Xylulose 5-phosphate; 2-Dehydro-3-deoxy-D-xylonate; 2-Dehydro-3-deoxy-D-glucarate; 1-Phospho-alpha-D-galacturonate; (4R,5S)-4,5,6-Trihydroxy-2,3-dioxohexanoate; D-Glucuronate 1-phosphate; L-Xylonate; L-Lyxonate; Dehydroascorbate; Dehydro-D-arabinono-1,4-lactone; 3-Dehydro-L-gulonate 6-phosphate; L-Gulose; L-Gulose 1-phosphate; GDP-L-gulose; beta-L-Galactose 1-phosphate; L-Galactonate; L-Ascorbate 6-phosphate; D-Galactaro-1,5-lactone; D-Galactaro-1,4-lactone; L-Galactono-1,5-lactone

The pathway described above: Ascorbate and aldarate metabolism - Thermocaproicibacter melissae
KEGG pathway tmel00053
Class: Metabolism > Carbohydrate metabolism

Related pathways
- Citrate cycle (TCA cycle); Pentose and glucuronate interconversions; Fructose and mannose metabolism; Amino sugar and nucleotide sugar metabolism; Glyoxylate and dicarboxylate metabolism
